AGORA2 Enterococcus faecalis ERR2221313: Galactose metabolism
Organism: Enterococcus faecalis ERR2221313
10 reactions and 17 genes.

1. 6-phospho-beta-galactosidase (6PGALSZ), EC 3.2.1.85
   H2O + Lactose 6-phosphate <=> 6-Phospho-D-galactose + D-glucose  (cytosol)

2. 6-phospho-beta-galactosidase (6PGALSZ2i), EC 3.2.1.85
   H2O + Lactose 6-phosphate <=> 6-Phospho-D-galactose + beta D-glucose  (cytosol)
   Genes: ERR2221313.contigs.RAST.CDS.147

3. galactose-6-phosphate isomerase (GAL6PI), EC 5.3.1.26
   6-Phospho-D-galactose <=> D-Tagatose 6-phosphate  (cytosol)
   Genes: ERR2221313.contigs.RAST.CDS.153 or ERR2221313.contigs.RAST.CDS.152

4. b-galactosidase (LACZ), EC 3.2.1.23
   H2O + Lactose => D-Galactose + D-glucose  (cytosol)
   Genes: ERR2221313.contigs.RAST.CDS.774

5. Galactokinase (GALK), EC 2.7.1.6
   ATP + D-Galactose => ADP + D-galactopyranose 1-phosphate + H+  (cytosol)
   Genes: ERR2221313.contigs.RAST.CDS.81

6. Galactose-1-Phosphate Uridylyltransferase (GALT), EC 2.7.7.10, 2.7.7.64
   D-galactopyranose 1-phosphate + H+ + UTP <=> Diphosphate + UDP-D-galactose(2-)  (cytosol)
   Genes: ERR2221313.contigs.RAST.CDS.99 or ERR2221313.contigs.RAST.CDS.694

7. UDPglucose 4-Epimerase (UDPG4E), EC 5.1.3.2
   UDPglucose <=> UDP-D-galactose(2-)  (cytosol)
   Genes: ERR2221313.contigs.RAST.CDS.562 or ERR2221313.contigs.RAST.CDS.98 or ERR2221313.contigs.RAST.CDS.80 or ERR2221313.contigs.RAST.CDS.1646 or ERR2221313.contigs.RAST.CDS.286 or ERR2221313.contigs.RAST.CDS.693

8. UDPglucose-Hexose-1-Phosphate Uridylyltransferase (UGLT), EC 2.7.7.12
   D-galactopyranose 1-phosphate + UDPglucose <=> D-Glucose 1-phosphate + UDP-D-galactose(2-)  (cytosol)

9. UTP-Glucose-1-Phosphate Uridylyltransferase (GALU), EC 2.7.7.9
   D-Glucose 1-phosphate + H+ + UTP <=> Diphosphate + UDPglucose  (cytosol)
   Genes: ERR2221313.contigs.RAST.CDS.830

10. Tagatose-bisphosphate aldolase (TGBPA), EC 4.1.2.40
   D-Tagatose 1,6-biphosphate <=> Dihydroxyacetone phosphate + Glyceraldehyde 3-phosphate  (cytosol)
   Genes: ERR2221313.contigs.RAST.CDS.150 or ERR2221313.contigs.RAST.CDS.372 or ERR2221313.contigs.RAST.CDS.772

Genes: ERR2221313.contigs.RAST.CDS.147, ERR2221313.contigs.RAST.CDS.153, ERR2221313.contigs.RAST.CDS.152, ERR2221313.contigs.RAST.CDS.81, ERR2221313.contigs.RAST.CDS.99, ERR2221313.contigs.RAST.CDS.694, ERR2221313.contigs.RAST.CDS.830, ERR2221313.contigs.RAST.CDS.774, ERR2221313.contigs.RAST.CDS.150, ERR2221313.contigs.RAST.CDS.372, ERR2221313.contigs.RAST.CDS.772, ERR2221313.contigs.RAST.CDS.562, ERR2221313.contigs.RAST.CDS.98, ERR2221313.contigs.RAST.CDS.80, ERR2221313.contigs.RAST.CDS.1646, ERR2221313.contigs.RAST.CDS.286, ERR2221313.contigs.RAST.CDS.693